Menaquinone biosynthesis in Campylobacter showae RM3277

Class: Quinol/quinone metabolism. Proteins placed by automatic annotation (unreviewed entries).

Sub-pathway: menaquinol from 1,4-dihydroxy-2-naphthoate
Step 1 of 2: 1,4-dihydroxy-2-naphthoate polyprenyltransferase (EC 2.5.1.74). Genes: menA (CAMSH0001_1929, C6RE37)
  an all-trans-polyprenyl diphosphate + 1,4-dihydroxy-2-naphthoate + H(+) = a 2-demethylmenaquinol + CO2 + diphosphate [RHEA:26478]
Step 2 of 2: demethylmenaquinone methyltransferase (EC 2.1.1.163). Genes: ubiE (CAMSH0001_1976, C6RE84)
  a 2-demethylmenaquinol + S-adenosyl-L-methionine = a menaquinol + S-adenosyl-L-homocysteine + H(+) [RHEA:42640]

Not placed at a step:
Member: aminodeoxyfutalosine synthase (EC 2.5.1.120). Genes: mqnE (CAMSH0001_2126, C6RH29)
  3-[(1-carboxyvinyl)-oxy]benzoate + S-adenosyl-L-methionine + H2O = 6-amino-6-deoxyfutalosine + hydrogencarbonate + L-methionine + H(+) [RHEA:33075]
Member: cyclic dehypoxanthinyl futalosine synthase (EC 1.21.98.1). Genes: mqnC (CAMSH0001_2363, C6RG99)
  dehypoxanthine futalosine + S-adenosyl-L-methionine = cyclic dehypoxanthinylfutalosinate + 5'-deoxyadenosine + L-methionine + H(+) [RHEA:33083]
Member: 5,8-dihydroxy-2-naphthoate synthase (EC 4.1.99.29). Genes: mqnD (CAMSH0001_2395, C6RCM1)
  cyclic dehypoxanthinylfutalosinate = 1,4-dihydroxy-6-naphthoate + dihydroxyacetone [RHEA:33087]
Member: chorismate dehydratase (EC 4.2.1.151). Genes: mqnA (CAMSH0001_0722, C6RH95)
  chorismate = 3-[(1-carboxyvinyl)-oxy]benzoate + H2O [RHEA:40051]
